MapMan bin: DNA damage response > homologous recombination repair (HR) > BRCA1-BARD1 DNA-damage response heterodimer > component BRCA1/BARD1
Species: Lotus japonicus
Database: MapMan bin assignment (PLAZA 5.0)
Identifier: 14.3.1.1
Parent bin: DNA damage response > homologous recombination repair (HR) > BRCA1-BARD1 DNA-damage response heterodimer

Genes assigned to this bin (3):
- Lj6g0021423
- Lj1g0010012
- Lj3g0013945
